Organism: Nocardia stercoris. Proteins placed by automatic annotation (unreviewed entries).

Sub-pathway: L-valine from pyruvate
Step 1 of 4: acetolactate synthase (EC 2.2.1.6). Genes: EBN03_17010 (A0A3M2L2C1), EBN03_13885 (A0A3M2L408), EBN03_05835 (A0A3M2L8T8), ilvN (EBN03_04150, A0A3M2LD44), EBN03_04145 (A0A3M2LEG6), iolD (EBN03_04325, A0A3M2LHJ3)
  2 pyruvate + H(+) = (2S)-2-acetolactate + CO2 [RHEA:25249]
Step 2 of 4: ketol-acid reductoisomerase (NADP(+)) (EC 1.1.1.86); ketol-acid reductoisomerase [NAD(P)(+)] (EC 1.1.1.383). Genes: ilvC (EBN03_04155, A0A3M2LKW2)
  (2R)-2,3-dihydroxy-3-methylbutanoate + NADP(+) = (2S)-2-acetolactate + NADPH + H(+) [RHEA:22068]
  (2R,3R)-2,3-dihydroxy-3-methylpentanoate + NADP(+) = (S)-2-ethyl-2-hydroxy-3-oxobutanoate + NADPH + H(+) [RHEA:13493]
Step 3 of 4: dihydroxy-acid dehydratase (EC 4.2.1.9). Genes: ilvD (EBN03_04130, A0A3M2LFU2)
  (2R,3R)-2,3-dihydroxy-3-methylpentanoate = (S)-3-methyl-2-oxopentanoate + H2O [RHEA:27694]
  (2R)-2,3-dihydroxy-3-methylbutanoate = 3-methyl-2-oxobutanoate + H2O [RHEA:24809]
Step 4 of 4: branched-chain-amino-acid transaminase (EC 2.6.1.42). Genes: EBN03_26905 (A0A3M2KXK1)
  L-isoleucine + 2-oxoglutarate = (S)-3-methyl-2-oxopentanoate + L-glutamate [RHEA:24801]
  L-valine + 2-oxoglutarate = 3-methyl-2-oxobutanoate + L-glutamate [RHEA:24813]
  L-leucine + 2-oxoglutarate = 4-methyl-2-oxopentanoate + L-glutamate [RHEA:18321]

Pathway: L-valine biosynthesis (amino-acid biosynthesis) in Nocardia stercoris.
